Tetrahydrofolate interconversion in Nocardioides jejuensis

Class: One-carbon metabolism. Proteins placed by automatic annotation (unreviewed entries).

Member: glycine hydroxymethyltransferase (EC 2.1.2.1). Genes: glyA (EPD65_07330, A0A4R1CEE2)
  (6R)-5,10-methylene-5,6,7,8-tetrahydrofolate + glycine + H2O = (6S)-5,6,7,8-tetrahydrofolate + L-serine [RHEA:15481]
Member: methylenetetrahydrofolate reductase (NADH) (EC 1.5.1.54); methylenetetrahydrofolate reductase [NAD(P)H] (EC 1.5.1.20). Genes: metF (EPD65_10435, A0A4R1C108)
  (6S)-5-methyl-5,6,7,8-tetrahydrofolate + NAD(+) = (6R)-5,10-methylene-5,6,7,8-tetrahydrofolate + NADH + H(+) [RHEA:19821]
Member: methenyltetrahydrofolate cyclohydrolase (EC 3.5.4.9); methylenetetrahydrofolate dehydrogenase (NADP(+)) (EC 1.5.1.5). Genes: folD (EPD65_12430, A0A4R1BYJ8)
  (6R)-5,10-methenyltetrahydrofolate + H2O = (6R)-10-formyltetrahydrofolate + H(+) [RHEA:23700]
  (6R)-5,10-methylene-5,6,7,8-tetrahydrofolate + NADP(+) = (6R)-5,10-methenyltetrahydrofolate + NADPH [RHEA:22812]
Other members. Genes: EPD65_11295 (A0A4R1C158)
